Pathway: Neuroactive ligand signaling - Caloenas nicobarica (Nicobar pigeon)
KEGG pathway cnic04082
Organism: Caloenas nicobarica (Nicobar pigeon) (Eukaryotes > Animals > Birds > other Neoaves)
The steps and any description are KEGG's general ones. This genome's genes are matched to them by orthology.
Only part of this genome's gene assignments is listed here.
Class: Environmental Information Processing > Signaling molecules and interaction

Interactions and regulation (reference wiring, genes placed by orthology)
L-Glutamate is linked to GRM1/GRM5, GRM2 group (GRM2, GRM3, GRM4, GRM7, GRM8, 135999728 [GRM6]), GRIN3A group (GRIN3A, GRIN3B, GRIN1, GRIN2A, GRIN2B, GRIN2C, GRIN2D), GRIA1 group (GRIA1, GRIA2, GRIA3, GRIA4), GRIK1 group (GRIK1, GRIK2, GRIK3, GRIK4, GRIK5) and SLC1A1 group (SLC1A1, SLC1A2, SLC1A3, SLC1A7, 135999081 [SLC1A6], 135998976 [SLC1A7]) (relation type not given).
GRM1/GRM5 activates 136001328 [GNAQ] and GNAS.
136001328 [GNAQ] activates PLCB4 group (PLCB4, PLCB1, PLCB2, 136000261 [PLCB], 136000262 [PLCB]).
PLCB4 group is linked to PRKCA/PRKCB/PRKCG via Diacylglycerol.
GNAS activates ADCY1 group (ADCY1, ADCY2, ADCY3, ADCY5, ADCY6, ADCY7, ADCY8, ADCY9).
ADCY1 group is linked to PRKACB via 3',5'-Cyclic AMP.
GRM2 group activates GNB5 group (GNB5, GNAI2, GNAI3, GNAO1, GNB1, GNG3, GNG4, GNG5, GNG7, GNG10, GNGT2, GNG13, GNG12, 135987648 [GNAI], 135985813 [GNG11]).
GNB5 group inhibits ADCY1 group.
Calcium cation/Sodium cation is linked to GRIN3A group (relation type not given).
Sodium cation is linked to GRIA1 group (relation type not given).
L-Adrenaline/L-Noradrenaline is linked to ADRA1D/ADRA1B/ADRA1A, ADRB1/ADRB2, ADRA2A group (ADRA2A, ADRA2B, ADRA2C, 135994106 [ADRA2C]) and SLC6A2 (relation type not given).
ADRA1D/ADRA1B/ADRA1A activates GNA11/136001328 [GNAQ].
GNA11/136001328 [GNAQ] activates PLCB4 group.
ADRA2A group activates GNB5 group.
ADRB1/ADRB2 activates GNAS.
L-Adrenaline/L-Noradrenaline is linked to SLC18A2/SLC18A1 (relation type not given).
Sodium cation/Calcium cation is linked to GRIK1 group (relation type not given).
L-Glutamate is linked to SLC17A6/SLC17A8/136002777 [SLC17A6_7_8] (relation type not given).
Histamine is linked to HRH1 and HRH2/135988750 [HRH2] (relation type not given).
HRH2/135988750 [HRH2] activates GNAS.
HRH1 activates GNA11/136001328 [GNAQ].
Histamine is linked to SLC18A2/SLC18A1 (relation type not given).
4-Aminobutanoate is linked to GABBR2/GABBR1, GABRA5 group (GABRA5, GABRA4, GABRA2, GABRA3, GABRA1, GABRA6, GABRB1, GABRB3, GABRB2, GABRD, GABRG1, GABRG2, GABRG3, GABRP, 135993363 [GABRE], 135990792 [GABRP], 135993381 [GABRQ]) and SLC6A1 group (SLC6A1, SLC6A11, 135985460 [SLC6A1], 135985451 [SLC6A12], 136000013 [SLC6A13]) (relation type not given).
GABBR2/GABBR1 activates GNB5 group.
Glycine is linked to GLRA1/GLRB/GLRA3 and SLC6A5/SLC6A9 (relation type not given).
Cl- is linked to GLRA1/GLRB/GLRA3 (relation type not given).
4-Aminobutanoate is linked to SLC32A1/135986928 [SLC32A] (relation type not given).
ATP/ADP/UTP is linked to P2RY2/P2RY4 (relation type not given).
P2RY2/P2RY4 activates GNA11/136001328 [GNAQ].
Acetylcholine is linked to CHRM3/CHRM5, CHRM2/CHRM4 and CHRNA3 group (CHRNA3, CHRNA4, CHRFAM7A, CHRNB2, CHRNB4, CHRNA6, 136002234 [CHRNA7]) (relation type not given).
CHRM2/CHRM4 activates GNB5 group.
CHRM3/CHRM5 activates GNA11/136001328 [GNAQ].
Glycine is linked to SLC32A1/135986928 [SLC32A] (relation type not given).
ADP/UDP-glucose is linked to P2RY13/P2RY12 (relation type not given).
P2RY13/P2RY12 activates GNB5 group.
ATP is linked to P2RX3 group (P2RX3, P2RX4, P2RX5, P2RX6) (relation type not given).
ATP is linked to ADORA1/ADORA3 (relation type not given).
ADORA1/ADORA3 activates GNAS.
Adenosine is linked to ADORA2A/ADORA2B (relation type not given).
ADORA2A/ADORA2B activates GNB5 group.
Sodium cation/Calcium cation is linked to P2RX3 group (relation type not given).
Sodium cation/Calcium cation is linked to CHRNA3 group (relation type not given).
CHAT is linked to SLC18A3 via Acetylcholine.
POMC/136002719 [POMC] activates MC3R/MC4R.
MC3R/MC4R activates GNAS.
Dopamine is linked to DRD1 and DRD2/DRD3/DRD4 (relation type not given).
DRD1 activates 136001328 [GNAQ].
DRD2/DRD3/DRD4 activates GNB5 group.
GNB5 group inhibits ADCY5.
GNAL/GNAS activates ADCY5.
ADCY5 is linked to PRKACB via 3',5'-Cyclic AMP.
Dopamine is linked to SLC18A2/SLC18A1 (relation type not given).
AGRP inhibits MC3R/MC4R.
POMC/136002719 [POMC] activates OPRD1 group (OPRD1, OPRK1, OPRL1, OPRM1).
OPRD1 group activates GNB5 group.
PDYN activates OPRD1 group.
TAC1 activates TACR1.
TACR1 activates GNA11/136001328 [GNAQ].
Serotonin is linked to HTR2B/HTR2C/HTR2A, HTR4 group (HTR4, HTR6, HTR7, 135988487 [HTR7]), HTR1B group (HTR1B, HTR1E, HTR1F, HTR1D, HTR1A, HTR5A, 135990364 [HTR5]) and SLC6A4/135995142 [SLC6A4] (relation type not given).
HTR1B group activates GNB5 group.
HTR4 group activates GNAS.
HTR2B/HTR2C/HTR2A activates GNA11/136001328 [GNAQ].
TAC1 activates TACR2.
TACR2 activates GNA11/136001328 [GNAQ].
TACR3 activates GNA11/136001328 [GNAQ].
Serotonin is linked to SLC18A2/SLC18A1 (relation type not given).

Genes
CHAT (135991072): choline O-acetyltransferase [K00623; EC 2.3.1.6]
PRKCA (135995995): classical protein kinase C alpha type [K02677; EC 2.7.11.13]
CHRM2 (136000158): muscarinic acetylcholine receptor M2 [K04130]
CHRM3 (135987064): muscarinic acetylcholine receptor M3 [K04131]
CHRM4 (135989500): muscarinic acetylcholine receptor M4 [K04132]
CHRM5 (135989522): muscarinic acetylcholine receptor M5 [K04133]
ADRA1A (135998522): adrenergic receptor alpha-1A [K04135]
ADRA1B (135993900): adrenergic receptor alpha-1B [K04136]
ADRA1D (135987869): adrenergic receptor alpha-1D [K04137]
ADRA2A (135990926): adrenergic receptor alpha-2A [K04138]
ADRA2B (135998499): adrenergic receptor alpha-2B [K04139]
ADRA2C (135988350): adrenergic receptor alpha-2C [K04140]
135994106: adrenergic receptor alpha-2C [K04140]
ADRB1 (135990873): adrenergic receptor beta-1 [K04141]
ADRB2 (135993771): adrenergic receptor beta-2 [K04142]
DRD1 (135993990): dopamine receptor D1 [K04144]
DRD2 (135998828): dopamine receptor D2 [K04145]
DRD3 (135998738): dopamine receptor D3 [K04146]
DRD4 (135988949): dopamine receptor D4 [K04147]
HRH1 (135993066): histamine receptor H1 [K04149]
135988750: histamine receptor H2 [K04150]
HRH2 (135993985): histamine receptor H2 [K04150]
HTR1B (135987213): 5-hydroxytryptamine receptor 1 [K04153]
HTR1E (135987272): 5-hydroxytryptamine receptor 1 [K04153]
HTR1F (135997538): 5-hydroxytryptamine receptor 1 [K04153]
HTR1D (135997780): 5-hydroxytryptamine receptor 1 [K04153]
HTR1A (136002071): 5-hydroxytryptamine receptor 1 [K04153]
HTR2B (135991297): 5-hydroxytryptamine receptor 2 [K04157]
HTR2C (135993540): 5-hydroxytryptamine receptor 2 [K04157]
HTR2A (136000865): 5-hydroxytryptamine receptor 2 [K04157]
HTR4 (135994090): 5-hydroxytryptamine receptor 4 [K04160]
HTR5A (135986038): 5-hydroxytryptamine receptor 5 [K04161]
135990364: 5-hydroxytryptamine receptor 5 [K04161]
HTR6 (135997421): 5-hydroxytryptamine receptor 6 [K04162]
135988487: 5-hydroxytryptamine receptor 7 [K04163]
HTR7 (135991069): 5-hydroxytryptamine receptor 7 [K04163]
MC3R (135994819): melanocortin 3 receptor [K04201]
MC4R (135985481): melanocortin 4 receptor [K04202]
OPRD1 (135997725): delta-type opioid receptor [K04213]
OPRK1 (135985359): kappa-type opioid receptor [K04214]
OPRM1 (135986570): mu-type opioid receptor [K04215]
OPRL1 (135994768): nociceptin receptor [K04216]
TACR1 (135998554): tachykinin receptor 1 [K04222]
TACR2 (135990879): tachykinin receptor 2 [K04223]
TACR3 (135988394): tachykinin receptor 3 [K04224]
ADORA1 (135997044): adenosine receptor A1 [K04265]
ADORA2A (135995389): adenosine receptor A2a [K04266]
ADORA2B (135995614): adenosine receptor A2b [K04267]
ADORA3 (135997254): adenosine receptor A3 [K04268]
P2RY2 (135985638): P2Y purinoceptor 2 [K04269]
P2RY4 (135993692): P2Y purinoceptor 4 [K04271]
P2RY12 (135991225): P2Y purinoceptor 12 [K04298]
PRKACB (136001592): protein kinase A [K04345; EC 2.7.11.11]
GNG12 (136002392): guanine nucleotide-binding protein G(I)/G(S)/G(O) subunit gamma-12 [K04347]
GNAO1 (135991858): guanine nucleotide-binding protein G(o) subunit alpha [K04534]
GNB1 (135997423): guanine nucleotide-binding protein G(I)/G(S)/G(T) subunit beta-1 [K04536]
GNB5 (135992430): guanine nucleotide-binding protein subunit beta-5 [K04539]
GNG3 (136000351): guanine nucleotide-binding protein G(I)/G(S)/G(O) subunit gamma-3 [K04540]
GNG4 (135987255): guanine nucleotide-binding protein G(I)/G(S)/G(O) subunit gamma-4 [K04541]
GNG5 (136002414): guanine nucleotide-binding protein G(I)/G(S)/G(O) subunit gamma-5 [K04542]
GNG7 (135999067): guanine nucleotide-binding protein G(I)/G(S)/G(O) subunit gamma-7 [K04543]
GNG10 (136001630): guanine nucleotide-binding protein G(I)/G(S)/G(O) subunit gamma-10 [K04545]
135985813: guanine nucleotide-binding protein G(I)/G(S)/G(O) subunit gamma-11 [K04546]
GNG13 (135994555): guanine nucleotide-binding protein G(I)/G(S)/G(O) subunit gamma-13 [K04547]
GNGT2 (135998133): guanine nucleotide-binding protein G(I)/G(S)/G(O) subunit gamma-T2 [K04549]
GRM1 (135986603): metabotropic glutamate receptor 1 [K04603]
GRM5 (135987252): metabotropic glutamate receptor 5 [K04604]
GRM2 (135992869): metabotropic glutamate receptor 2 [K04605]
GRM3 (135988420): metabotropic glutamate receptor 3 [K04606]
GRM4 (135996992): metabotropic glutamate receptor 4 [K04607]
135999728: metabotropic glutamate receptor 6 [K04608]
GRM7 (135992953): metabotropic glutamate receptor 7 [K04609]
GRM8 (135986023): metabotropic glutamate receptor 8 [K04610]
GABBR2 (135985688): gamma-aminobutyric acid type B receptor [K04615]
GABBR1 (136000801): gamma-aminobutyric acid type B receptor [K04615]
135987648: guanine nucleotide-binding protein G(i) subunit alpha [K04630]
GNAI2 (135992949): guanine nucleotide-binding protein G(i) subunit alpha [K04630]
GNAI3 (135996934): guanine nucleotide-binding protein G(i) subunit alpha [K04630]
GNAS (135994639): guanine nucleotide-binding protein G(s) subunit alpha [K04632]
GNAL (135986251): guanine nucleotide-binding protein G(olf) subunit alpha [K04633]
136001328: guanine nucleotide-binding protein G(q) subunit alpha [K04634]
GNA11 (135998962): guanine nucleotide-binding protein subunit alpha-11 [K04635]
CHRNA3 (135992324): nicotinic acetylcholine receptor alpha-3 [K04805]
CHRNA4 (135994640): nicotinic acetylcholine receptor alpha-4 [K04806]
CHRNA6 (136001465): nicotinic acetylcholine receptor alpha-6 [K04808]
CHRFAM7A (135992386): nicotinic acetylcholine receptor alpha-7 [K04809]
136002234: nicotinic acetylcholine receptor alpha-7 [K04809]
CHRNB2 (135999962): nicotinic acetylcholine receptor beta-2 [K04813]
CHRNB4 (135992337): nicotinic acetylcholine receptor beta-4 [K04815]
135985460: solute carrier family 6 (neurotransmitter transporter, GABA) member 1 [K05034]
SLC6A1 (135993252): solute carrier family 6 (neurotransmitter transporter, GABA) member 1 [K05034]
SLC6A2 (135991888): solute carrier family 6 (neurotransmitter transporter, noradrenalin) member 2 [K05035]
135995142: solute carrier family 6 (neurotransmitter transporter, serotonin) member 4 [K05037]
SLC6A4 (135995577): solute carrier family 6 (neurotransmitter transporter, serotonin) member 4 [K05037]
SLC6A5 (135989918): solute carrier family 6 (neurotransmitter transporter, glycine) member 5/9 [K05038]
SLC6A9 (136002615): solute carrier family 6 (neurotransmitter transporter, glycine) member 5/9 [K05038]
SLC6A11 (135992899): solute carrier family 6 (neurotransmitter transporter, GABA) member 11 [K05044]
135985451: solute carrier family 6 (neurotransmitter transporter, betaine/GABA) member 12 [K05045]
136000013: solute carrier family 6 (neurotransmitter transporter, GABA) member 13 [K05046]
GABRA5 (135984784): gamma-aminobutyric acid receptor subunit alpha [K05175]
GABRA4 (135987923): gamma-aminobutyric acid receptor subunit alpha [K05175]
GABRA2 (135987958): gamma-aminobutyric acid receptor subunit alpha [K05175]
GABRA3 (135993289): gamma-aminobutyric acid receptor subunit alpha [K05175]
GABRA1 (135993958): gamma-aminobutyric acid receptor subunit alpha [K05175]
GABRA6 (135993961): gamma-aminobutyric acid receptor subunit alpha [K05175]
GABRB1 (135988093): gamma-aminobutyric acid receptor subunit beta [K05181]
GABRB3 (135990265): gamma-aminobutyric acid receptor subunit beta [K05181]
GABRB2 (135993806): gamma-aminobutyric acid receptor subunit beta [K05181]
GABRD (135997386): gamma-aminobutyric acid receptor subunit delta [K05184]
135993363: gamma-aminobutyric acid receptor subunit epsilon [K05185]
GABRG1 (135987954): gamma-aminobutyric acid receptor subunit gamma [K05186]
GABRG2 (135993960): gamma-aminobutyric acid receptor subunit gamma [K05186]
GABRG3 (135995162): gamma-aminobutyric acid receptor subunit gamma [K05186]
135990792: gamma-aminobutyric acid receptor subunit pi [K05189]
GABRP (135993942): gamma-aminobutyric acid receptor subunit pi [K05189]
135993381: gamma-aminobutyric acid receptor subunit theta [K05192]
GLRA1 (135993744): glycine receptor alpha-1 [K05193]
GLRA3 (135988232): glycine receptor alpha-3 [K05195]
GLRB (135988248): glycine receptor beta [K05196]
GRIA1 (135994117): glutamate receptor 1 [K05197]
GRIA2 (135988422): glutamate receptor 2 [K05198]
GRIA3 (135993700): glutamate receptor 3 [K05199]
GRIA4 (135984455): glutamate receptor 4 [K05200]
GRIK1 (135984512): glutamate receptor, ionotropic kainate 1 [K05201]
GRIK2 (135987747): glutamate receptor, ionotropic kainate 2 [K05202]
GRIK3 (135997638): glutamate receptor, ionotropic kainate 3 [K05203]
GRIK4 (135998899): glutamate receptor, ionotropic kainate 4 [K05204]
GRIK5 (136000761): glutamate receptor, ionotropic kainate 5 [K05205]
GRIN1 (135996464): glutamate receptor ionotropic, NMDA 1 [K05208]
GRIN2A (135994248): glutamate receptor ionotropic, NMDA 2A [K05209]
GRIN2B (135991440): glutamate receptor ionotropic, NMDA 2B [K05210]
GRIN2C (135996129): glutamate receptor ionotropic, NMDA 2C [K05211]
GRIN2D (136002896): glutamate receptor ionotropic, NMDA 2D [K05212]
GRIN3A (136001913): glutamate receptor ionotropic, NMDA 3A [K05213]
GRIN3B (135999043): glutamate receptor ionotropic, NMDA 3B [K05214]
P2RX3 (135989164): P2X purinoceptor 3 [K05217]
P2RX4 (135995281): P2X purinoceptor 4 [K05218]
P2RX5 (135995561): P2X purinoceptor 5 [K05219]
P2RX6 (135995099): P2X purinoceptor 6 [K05221]
POMC (135986741): proopiomelanocortin [K05228]
136002719: proopiomelanocortin [K05228]
AGRP (135992192): agouti related protein [K05231]
TAC1 (135986044): tachykinin 1 [K05239]
SLC1A1 (136001391): excitatory amino acid transporter 3 [K05612]
SLC1A2 (135989033): solute carrier family 1 (glial high affinity glutamate transporter), member 2 [K05613]
SLC1A3 (136001426): solute carrier family 1 (glial high affinity glutamate transporter), member 3 [K05614]
135999081: solute carrier family 1 (high affinity glutamate/aspartate transporter), member 6 [K05617]
135998976: solute carrier family 1 (glutamate transporter), member 7 [K05618]
SLC1A7 (136001589): solute carrier family 1 (glutamate transporter), member 7 [K05618]
PLCB4 (135986526): phosphatidylinositol phospholipase C, beta [K05858; EC 3.1.4.11]
PLCB1 (135986573): phosphatidylinositol phospholipase C, beta [K05858; EC 3.1.4.11]
PLCB2 (135989333): phosphatidylinositol phospholipase C, beta [K05858; EC 3.1.4.11]
136000261: phosphatidylinositol phospholipase C, beta [K05858; EC 3.1.4.11]
136000262: phosphatidylinositol phospholipase C, beta [K05858; EC 3.1.4.11]
ADCY1 (135985386): adenylate cyclase 1 [K08041; EC 4.6.1.1]
ADCY2 (135985496): adenylate cyclase 2 [K08042; EC 4.6.1.1]
ADCY3 (135987118): adenylate cyclase 3 [K08043; EC 4.6.1.1]
ADCY5 (135990183): adenylate cyclase 5 [K08045; EC 4.6.1.1]
ADCY6 (136000482): adenylate cyclase 6 [K08046; EC 4.6.1.1]
ADCY7 (135991880): adenylate cyclase 7 [K08047; EC 4.6.1.1]
ADCY8 (135984927): adenylate cyclase 8 [K08048; EC 4.6.1.1]
ADCY9 (135994598): adenylate cyclase 9 [K08049; EC 4.6.1.1]
SLC18A2 (135990853): MFS transporter, DHA1 family, solute carrier family 18 (vesicular amine transporter), member A1/2 [K08155]
SLC18A1 (135998339): MFS transporter, DHA1 family, solute carrier family 18 (vesicular amine transporter), member A1/2 [K08155]
P2RY13 (135991226): P2Y purinoceptor 13 [K08388]
SLC17A6 (135989305): MFS transporter, ACS family, solute carrier family 17 (sodium-dependent inorganic phosphate cotransporter), member 6/7/8 [K12302]
SLC17A8 (135995610): MFS transporter, ACS family, solute carrier family 17 (sodium-dependent inorganic phosphate cotransporter), member 6/7/8 [K12302]
136002777: MFS transporter, ACS family, solute carrier family 17 (sodium-dependent inorganic phosphate cotransporter), member 6/7/8 [K12302]
135994800: solute carrier family 5 (high affinity choline transporter), member 7 [K14387]
SLC5A7 (136001737): solute carrier family 5 (high affinity choline transporter), member 7 [K14387]
SLC18A3 (135991153): MFS transporter, DHA1 family, solute carrier family 18 (vesicular acetylcholine transporter), member A3 [K14636]
135986928: solute carrier family 32 (vesicular inhibitory amino acid transporter) [K15015]
SLC32A1 (135994950): solute carrier family 32 (vesicular inhibitory amino acid transporter) [K15015]
PDYN (135994914): proenkephalin B (prodynorphin) [K15840]
PRKCB (135994152): classical protein kinase C beta type [K19662; EC 2.7.11.13]
PRKCG (136002883): classical protein kinase C gamma type [K19663; EC 2.7.11.13]
